One subsystem of Gut microbiome atlas model msp_0678, a genome-scale metabolic model of unclassified Ruminococcaceae (metagenomic species pangenome msp_0678): 3 reactions.
The model file names no subsystems; reactions are grouped by the subsystem or pathway that their identifiers have in BiGG, VMH, KEGG or MetaCyc, so a group may be only a fragment of its pathway.

1. rxn06926, EC 1.18.6.1
   H2O + ATP + H+ + Ethyne + Reducedferredoxin ⇌ ADP + Phosphate + Ethylene + Oxidizedferredoxin  (cytosol)

2. trans-3-Chloro-2-propene-1-ol:NAD+ oxidoreductase, EC 1.1.1.1
   NAD + trans-3-Chloro-2-propene-1-ol ⇌ NADH + H+ + 3-Chloroallyl aldehyde  (cytosol)

3. cis-3-Chloro-2-propene-1-ol:NAD+ oxidoreductase, EC 1.1.1.1
   NAD + cis-3-Chloro-2-propene-1-ol ⇌ NADH + H+ + cis-3-Chloroallyl aldehyde  (cytosol)

Subsystem: Chloroalkane and chloroalkene degradation